Organism: Chinchilla lanigera
Source: Rat Genome Database Pathway Ontology annotations
Evidence codes: ISO sequence orthology

Genes annotated directly (12):
- Serpina5 (serpin family A member 5): ISO PMID:26149056
- Plau (plasminogen activator, urokinase): ISO PMID:26149056
- Serpine2 (serpin family E member 2): ISO PMID:26149056
- Serpinf2 (serpin family F member 2): ISO PMID:26149056
- Fgb (fibrinogen beta chain): ISO PMID:26149056
- Cpb2 (carboxypeptidase B2): ISO PMID:26149056
- Serpinb2 (serpin family B member 2): ISO PMID:26149056
- Plat (plasminogen activator, tissue type): ISO PMID:26149056
- Plg (plasminogen): ISO PMID:26149056
- Serpine1 (serpin family E member 1): ISO PMID:26149056
- Fgg (fibrinogen gamma chain): ISO PMID:26149056
- Fga (fibrinogen alpha chain): ISO PMID:26149056

Pathway: fibrinolysis pathway
The steps leading to the activation of plasminogen and the subsequent breaking down of a fibrin clot - the product of the coagulation cascade.
Identifier: PW:0000481
Parent terms: part of cardiovascular system homeostasis pathway
